Organism: Medicago truncatula. PlantSEED functional roles with their genes and reactions; genes were assigned by protein similarity to curated Arabidopsis enzymes.

Acetyl-coenzyme A carboxyl transferase alpha chain (EC 6.4.1.2)
  genes: Medtr7g066870.1
  ATP + Acetyl-CoA + H2CO3 <=> ADP + Phosphate + H+ + Malonyl-CoA
Acetyl-coenzyme A carboxyl transferase beta chain (EC 6.4.1.2)
  genes: Medtr4g034770.1, Medtr3g080300.1, Medtr4g050863.1, Medtr5g009280.1, Medtr5g045060.1, Medtr3g077610.1
  ATP + Acetyl-CoA + H2CO3 <=> ADP + Phosphate + H+ + Malonyl-CoA
Acetyl-coenzyme A carboxyl transferase domain of homomeric ACCase (EC 6.4.1.2)
  genes: Medtr3g073820.1, Medtr3g073860.1
  ATP + Acetyl-CoA + H2CO3 <=> ADP + Phosphate + H+ + Malonyl-CoA
Biotin carboxyl carrier domain of homomeric Acetyl-CoA carboxylase
  genes: Medtr3g073820.1, Medtr3g073860.1
  ATP + Acetyl-CoA + H2CO3 <=> ADP + Phosphate + H+ + Malonyl-CoA
Biotin carboxylase domain of homomeric ACCase (EC 6.3.4.14)
  genes: Medtr3g073820.1, Medtr3g073860.1
  ATP + Acetyl-CoA + H2CO3 <=> ADP + Phosphate + H+ + Malonyl-CoA
Enoyl-[acyl-carrier-protein] reductase [NADH] (EC 1.3.1.9)
  genes: Medtr7g053290.1, Medtr4g074950.1
  NAD + Octanoyl-ACP <=> NADH + H+ + (2E)-Octenoyl-[acp]
  NADH + (2E)-Octadecenoyl-[acp] <=> NAD + Stearoyl-[acyl-carrier protein]
  NAD + Hexanoyl-ACP <=> NADH + H+ + (2E)-Hexenoyl-[acp]
  NADH + H+ + Crotonyl-ACPs <=> NAD + Butyryl-ACP
  NAD + Cis-vaccenoyl-ACPs <=> NADH + H+ + a cis-vaccen-2-enoyl-[acp]
  NAD + Myristoyl-ACPs <=> NADH + 2 H+ + (2E)-Tetradecenoyl-[acp]
  NADH + H+ + (2E)-Hexadecenoyl-[acp] <=> NAD + Palmitoyl-ACP
  NAD + Dodecanoyl-ACP <=> NADH + 2 H+ + (2E)-Dodecenoyl-[acp]
  NAD + Decanoyl-ACP <=> NADH + H+ + Trans-D2-decenoyl-ACPs
3-hydroxyacyl-[acyl-carrier-protein] dehydratase, FabZ form (EC 4.2.1.59)
  genes: Medtr2g008620.1, Medtr4g094265.1
  R-3-hydroxy-cis-vaccenoyl-ACPs <=> H2O + a cis-vaccen-2-enoyl-[acp]
  (R)-3-Hydroxydecanoyl-[acyl-carrier protein] <=> H2O + Trans-D2-decenoyl-ACPs
  R-3-Hydroxypalmitoyl-ACPs <=> H2O + H+ + (2E)-Hexadecenoyl-[acp]
  D-3-Hydroxydodecanoyl-[acp] <=> H2O + (2E)-Dodecenoyl-[acp]
  3-Hydroxy-octanoyl-ACPs <=> H2O + (2E)-Octenoyl-[acp]
  D-3-Hydroxyhexanoyl-[acp] <=> H2O + (2E)-Hexenoyl-[acp]
  Beta-3-hydroxybutyryl-ACPs <=> H2O + Crotonyl-ACPs
  HMA <=> H2O + (2E)-Tetradecenoyl-[acp]
  R-3-hydroxystearoyl-ACPs <=> H2O + (2E)-Octadecenoyl-[acp]
3-oxoacyl-[acyl-carrier protein] reductase (EC 1.1.1.100)
  genes: Medtr3g085740.1
  NADP + (R)-3-Hydroxydecanoyl-[acyl-carrier protein] <=> NADPH + H+ + 3-oxodecanoyl-acp
  NADP + R-3-hydroxy-cis-vaccenoyl-ACPs <=> NADPH + H+ + 3-oxo-cis-vaccenoyl-ACPs
  NADPH + H+ + Acetoacetyl-ACP <=> NADP + Beta-3-hydroxybutyryl-ACPs
  NADP + D-3-Hydroxydodecanoyl-[acp] <=> NADPH + 3-oxododecanoyl-acp
  NADP + R-3-hydroxystearoyl-ACPs <=> NADPH + H+ + 3-Oxostearoyl-[acp]
  NADP + D-3-Hydroxyhexanoyl-[acp] <=> NADPH + 3-Oxohexanoyl-[acp]
  NADP + 3-Hydroxy-octanoyl-ACPs <=> NADPH + H+ + 3-oxooctanoyl-acp
  NADP + HMA <=> NADPH + 3-oxotetradecanoyl-acp
  NADP + R-3-Hydroxypalmitoyl-ACPs <=> NADPH + H+ + 3-oxohexadecanoyl-acp
Malonyl CoA-acyl carrier protein transacylase (EC 2.3.1.39)
  genes: Medtr3g031380.1
  H+ + Malonyl-CoA + ACP <=> CoA + Malonyl-acyl-carrierprotein-
3-oxoacyl-[acyl-carrier-protein] synthase, KASI (EC 2.3.1.41)
  genes: Medtr8g099695.1, Medtr1g103020.1, Medtr8g099715.1, Medtr4g096690.1
  Butyryl-ACP + Malonyl-acyl-carrierprotein- <=> CO2 + 3-Oxohexanoyl-[acp] + ACP
  Octanoyl-ACP + Malonyl-acyl-carrierprotein- <=> CO2 + 3-oxodecanoyl-acp + ACP
  Malonyl-acyl-carrierprotein- + Palmitoleoyl-ACPs <=> CO2 + ACP + 3-oxo-cis-vaccenoyl-ACPs
  Dodecanoyl-ACP + Malonyl-acyl-carrierprotein- <=> CO2 + 3-oxotetradecanoyl-acp + ACP
  Malonyl-acyl-carrierprotein- + Myristoyl-ACPs <=> CO2 + 3-oxohexadecanoyl-acp + ACP
  H+ + Hexanoyl-ACP + Malonyl-acyl-carrierprotein- <=> CO2 + 3-oxooctanoyl-acp + ACP
  Decanoyl-ACP + Malonyl-acyl-carrierprotein- <=> CO2 + 3-oxododecanoyl-acp + ACP
Long-chain-fatty-acid--CoA ligase (EC 6.2.1.3)
  genes: Medtr5g009360.1, Medtr8g099420.1, Medtr5g009350.1, Medtr3g087980.1, Medtr1g030290.1, Medtr4g068670.1, Medtr1g034360.1, Medtr1g086600.1, Medtr7g109830.1, Medtr3g082660.1, Medtr1g104810.1
  ATP + CoA + octanoate <=> PPi + AMP + Octanoyl-CoA
  ATP + CoA + Decanoate <=> PPi + AMP + Decanoyl-CoA
  ATP + CoA + Linoleate <=> PPi + AMP + Linoleoyl-CoA
  ATP + CoA + Palmitate <=> PPi + AMP + Palmitoyl-CoA
  ATP + CoA + Myristic acid <=> PPi + AMP + Myristoyl-CoA
  ATP + CoA + ocdca <=> PPi + AMP + strcoa
  ATP + CoA + Oleate <=> PPi + AMP + cis-octadec-9-enoyl-coa
  ATP + CoA + Nervonic acid <=> PPi + AMP + Nervonoyl-CoA
  ATP + CoA + Docosanoate <=> PPi + AMP + Behenoyl-CoA
Acyl-CoA thioesterase II (EC 3.1.2.-)
  genes: Medtr7g077400.1, Medtr8g030920.1
  H2O + Palmitoyl-CoA => CoA + H+ + Palmitate
  H2O + cis-octadec-9-enoyl-coa => CoA + H+ + Oleate
  H2O + strcoa => CoA + H+ + ocdca
  H2O + Lauroyl-CoA => CoA + H+ + ddca
Palmitoyl-[acyl carrier protein] thioesterase (EC 3.1.2.-)
  genes: Medtr3g099020.1, Medtr4g112970.1, Medtr1g109110.1
  H2O + Palmitoyl-ACP <=> Palmitate + ACP
Oleoyl-[acyl carrier protein] thioesterase (EC 3.1.2.14)
  genes: Medtr7g056233.1, Medtr3g099020.1, Medtr4g112970.1, Medtr1g109110.1
  H2O + H+ + Oleoyl-ACPs <=> Oleate + ACP
  H2O + Cis-vaccenoyl-ACPs <=> H+ + ACP + (Z)-11-octadecenoic acid
Stearoyl-[acyl carrier protein] thioesterase (EC 3.1.2.-)
  genes: Medtr3g099020.1, Medtr4g112970.1, Medtr1g109110.1
  H2O + Stearoyl-[acyl-carrier protein] <=> ocdca + ACP
3-oxoacyl-[acyl-carrier-protein] synthase, KASIII (EC 2.3.1.180)
  genes: Medtr2g105100.1, Medtr4g007180.1
  Acetyl-CoA + Malonyl-acyl-carrierprotein- <=> CoA + CO2 + Acetoacetyl-ACP
3-oxoacyl-[acyl-carrier-protein] synthase, KASII (EC 2.3.1.179)
  genes: Medtr2g043530.1, Medtr4g124880.1
  2 H+ + Malonyl-CoA + Palmitoyl-ACP <=> CoA + CO2 + 3-Oxostearoyl-[acp]

PlantSEED subsystem: Fatty acid biosynthesis (plastidial).
Class: Fatty acids
MetaCyc pathways covered: fatty acid elongation -- saturated; fatty acid biosynthesis initiation I; long-chain fatty acid activation; oleate biosynthesis I (plants); palmitate biosynthesis II (bacteria and plants); stearate biosynthesis II (bacteria and plants)